Tetrahydrofolate biosynthesis in Sphingomonas prati

Class: Cofactor biosynthesis. Proteins placed by automatic annotation (unreviewed entries).

Sub-pathway: 5,6,7,8-tetrahydrofolate from 7,8-dihydrofolate
Step 1 of 1: dihydrofolate reductase (EC 1.5.1.3). Genes: FHS99_000958 (A0A7W9BQX0)
  (6S)-5,6,7,8-tetrahydrofolate + NADP(+) = 7,8-dihydrofolate + NADPH + H(+) [RHEA:15009]

Not placed at a step:
Other members. Genes: FHS99_000108 (A0A7W9EZT0)
